ARL4C: predicted functional interactions
Reactome functional interaction network. Organism: Homo sapiens.

- ARL4C has a predicted functional interaction (classifier score) with ARF5 (0.95), IPO4 (0.89), TUBA1A (0.93).